Cell cycle organisation > mitosis and meiosis > metaphase to anaphase transition > Anaphase-Promoting Complex/Cyclosome (APC/C)-dependent ubiquitination > activator protein (FZR)
Micromonas commoda, MapMan bin assignment (PLAZA 5.0)

Identifier: 13.3.3.1.3
Parent bin: Cell cycle organisation > mitosis and meiosis > metaphase to anaphase transition > Anaphase-Promoting Complex/Cyclosome (APC/C)-dependent ubiquitination

Genes assigned to this bin (1):
- MCO16G011
